One subsystem of AGORA2 Mobilicoccus massiliensis DSM 29065, a genome-scale metabolic model of Mobilicoccus massiliensis DSM 29065, version 2.01: 8 reactions and 13 genes.
Reactions are grouped by the subsystem they have in other AGORA2 strains.

1. 2-Oxo-2,5-dihydrofuran-5-acetate delta3-delat2-isomerase, EC 5.3.3.4
   Muconolactone <-> 5-Oxo-4,5-dihydrofuran-2-acetate  (cytoplasm)
   Genes: BN1197_RS11885

2. 3-oxoadipate enol-lactone hydrolase, EC 3.1.1.24
   5-Oxo-4,5-dihydrofuran-2-acetate + H2O -> 3-Oxoadipate + H+  (cytoplasm)
   Genes: BN1197_RS10990 or BN1197_RS14510 or BN1197_RS11875

3. 3-oxoadipate CoA-transferase, EC 2.8.3.6
   3-Oxoadipate + Succinyl-CoA -> 3-Oxoadipyl-CoA + Succinate  (cytoplasm)
   Genes: BN1197_RS11865 or BN1197_RS02090 or BN1197_RS11860 or BN1197_RS02095

4. benzoate 1,2-dioxygenase, EC 1.14.12.10
   benzoate + H+ + NADH + O2 -> cis-1,2-dihydroxycyclohexa-3,5-diene-1-carboxylate + NAD+  (cytoplasm)
   Genes: BN1197_RS11910 or BN1197_RS11905

5. 1,2-dihydrodihydroxybenzoate dehydrogenase, EC 1.3.1.25
   cis-1,2-dihydroxycyclohexa-3,5-diene-1-carboxylate + NAD+ -> Catechol + CO2 + H+ + NADH  (cytoplasm)
   Genes: BN1197_RS11915

6. catechol 1,2-dioxygenase, EC 1.13.11.1
   Catechol + O2 -> cis,cis-Muconate + H+  (cytoplasm)
   Genes: BN1197_RS11890

7. muconate cycloisomerase, EC 5.5.1.1
   cis,cis-Muconate + H+ <-> mucolactone  (cytoplasm)
   Genes: BN1197_RS11895

8. Benzoate 1,2-dioxygenase, NADP, EC 1.14.12.10
   benzoate + H+ + NADPH + O2 -> cis-1,2-dihydroxycyclohexa-3,5-diene-1-carboxylate + NADP+  (cytoplasm)
   Genes: BN1197_RS11910 or BN1197_RS11905

Subsystem: Benzoate degradation